IMP biosynthesis via de novo pathway in Ictalurus punctatus

Class: Purine metabolism. Proteins placed by automatic annotation (unreviewed entries).

Sub-pathway: 5-amino-1-(5-phospho-D-ribosyl)imidazole from N(2)-formyl-N(1)-(5-phospho-D-ribosyl)glycinamide
Step 2 of 2: phosphoribosylformylglycinamidine cyclo-ligase (EC 6.3.3.1); phosphoribosylamine--glycine ligase (EC 6.3.4.13); phosphoribosylglycinamide formyltransferase 1 (EC 2.1.2.2). Genes: gart (A0A2D0Q3U6)
  2-formamido-N(1)-(5-O-phospho-beta-D-ribosyl)acetamidine + ATP = 5-amino-1-(5-phospho-beta-D-ribosyl)imidazole + ADP + phosphate + H(+) [RHEA:23032]
  5-phospho-beta-D-ribosylamine + glycine + ATP = N(1)-(5-phospho-beta-D-ribosyl)glycinamide + ADP + phosphate + H(+) [RHEA:17453]
  N(1)-(5-phospho-beta-D-ribosyl)glycinamide + (6R)-10-formyltetrahydrofolate = N(2)-formyl-N(1)-(5-phospho-beta-D-ribosyl)glycinamide + (6S)-5,6,7,8-tetrahydrofolate + H(+) [RHEA:15053]

Sub-pathway: 5-amino-1-(5-phospho-D-ribosyl)imidazole-4-carboxamide from 5-amino-1-(5-phospho-D-ribosyl)imidazole-4-carboxylate
Step 2 of 2: adenylosuccinate lyase (EC 4.3.2.2). Genes: ADSL (W5U9A3)
  (2S)-2-[5-amino-1-(5-phospho-beta-D-ribosyl)imidazole-4-carboxamido]succinate = 5-amino-1-(5-phospho-beta-D-ribosyl)imidazole-4-carboxamide + fumarate [RHEA:23920]
  N(6)-(1,2-dicarboxyethyl)-AMP = fumarate + AMP [RHEA:16853]

Sub-pathway: IMP from 5-formamido-1-(5-phospho-D-ribosyl)imidazole-4-carboxamide
Step 1 of 1: IMP cyclohydrolase (EC 3.5.4.10); phosphoribosylaminoimidazolecarboxamide formyltransferase (EC 2.1.2.3). Genes: Atic (W5U995), atic (A0A2D0Q5W5)
  IMP + H2O = 5-formamido-1-(5-phospho-D-ribosyl)imidazole-4-carboxamide [RHEA:18445]
  (6R)-10-formyltetrahydrofolate + 5-amino-1-(5-phospho-beta-D-ribosyl)imidazole-4-carboxamide = 5-formamido-1-(5-phospho-D-ribosyl)imidazole-4-carboxamide + (6S)-5,6,7,8-tetrahydrofolate [RHEA:22192]
  10-formyldihydrofolate + 5-amino-1-(5-phospho-beta-D-ribosyl)imidazole-4-carboxamide = 5-formamido-1-(5-phospho-D-ribosyl)imidazole-4-carboxamide + 7,8-dihydrofolate [RHEA:59144]

Sub-pathway: N(1)-(5-phospho-D-ribosyl)glycinamide from 5-phospho-alpha-D-ribose 1-diphosphate
Step 1 of 2: amidophosphoribosyltransferase (EC 2.4.2.14). Genes: PPAT (W5U8L1), ppat (A0A2D0PYZ0)
  5-phospho-beta-D-ribosylamine + L-glutamate + diphosphate = 5-phospho-alpha-D-ribose 1-diphosphate + L-glutamine + H2O [RHEA:14905]

Not placed at a step:
Other members. Genes: ppat (A0A2D0PZ06), paics (A0A2D0Q0Q1), pfas (A0A2D0Q3P0), adsl (A0A2D0Q9T5)
